One subsystem of Gut microbiome atlas model msp_1712, a genome-scale metabolic model of unclassified Clostridiales 3 (metagenomic species pangenome msp_1712): 17 reactions.
The model file names no subsystems; reactions are grouped by the subsystem or pathway that their identifiers have in BiGG, VMH, KEGG or MetaCyc, so a group may be only a fragment of its pathway.

- ATP + CoA + Acetate + H+ -> PPi + AMP + Acetyl-CoA in the cytosol. Acetate:CoA ligase (AMP-forming) (EC 6.2.1.1), no gene assigned.
- ATP + Oxaloacetate + H+ -> ADP + CO2 + Phosphoenolpyruvate in the cytosol. ATP:oxaloacetate carboxy-lyase (transphosphorylating) (EC 4.1.1.49), no gene assigned.
- ADP + Phosphoenolpyruvate -> ATP + Pyruvate in the cytosol. ATP:pyruvate O2-phosphotransferase (EC 2.7.1.40), no gene assigned.
- Pyruvate + TPP + H+ -> CO2 + 2-Hydroxyethyl-ThPP in the cytosol. pyruvate:thiamin diphosphate acetaldehydetransferase (EC 1.2.4.1, 2.2.1.6, 4.1.1.1), no gene assigned.
- NADH + Pyruvate + H+ -> NAD + L-Lactate in the cytosol. (S)-Lactate:NAD+ oxidoreductase (EC 1.1.1.27), no gene assigned.
- 2-Phospho-D-glycerate <-> H2O + Phosphoenolpyruvate in the cytosol. 2-Phospho-D-glycerate hydro-lyase (EC 4.2.1.11), no gene assigned.
- NAD + Ethanol <-> NADH + H+ + Acetaldehyde in the cytosol. Ethanol:NAD+ oxidoreductase (EC 1.1.1.1, 1.1.1.71), no gene assigned.
- Glucose-1-phosphate <-> D-glucose-6-phosphate in the cytosol. alpha-D-Glucose 1-phosphate 1,6-phosphomutase (EC 5.4.2.2, 5.4.2.5), no gene assigned.
- D-glucose-6-phosphate <-> beta-D-Glucose 6-phosphate in the cytosol. alpha-D-Glucose 6-phosphate ketol-isomerase (EC 5.1.3.15, 5.3.1.9), no gene assigned.
- beta-D-Glucose 6-phosphate <-> D-fructose-6-phosphate in the cytosol. beta-D-Glucose 6-phosphate ketol-isomerase (EC 5.3.1.9), no gene assigned.
- Glyceraldehyde3-phosphate <-> Glycerone-phosphate in the cytosol. D-Glyceraldehyde-3-phosphate ketol-isomerase (EC 5.3.1.1), no gene assigned.
- NAD + Phosphate + Glyceraldehyde3-phosphate <-> NADH + 1,3-Bisphospho-D-glycerate in the cytosol. D-Glyceraldehyde-3-phosphate:NAD+ oxidoreductase(phosphorylating) (EC 1.2.1.12, 1.2.1.13, 1.2.1.59), no gene assigned.
- ADP + 1,3-Bisphospho-D-glycerate -> ATP + H+ + 3-Phosphoglycerate in the cytosol. ATP:3-phospho-D-glycerate 1-phosphotransferase (EC 2.7.2.3), no gene assigned.
- 2-Phospho-D-glycerate <-> 3-Phosphoglycerate in the cytosol. 2-Phospho-D-glycerate 2,3-phosphomutase (EC 5.4.2.1, 5.4.2.4), no gene assigned.
- D-Glucose <-> beta-D-Glucose in the cytosol. alpha-D-Glucose 1-epimerase (EC 5.1.3.3), no gene assigned.
- ATP + beta-D-Glucose -> ADP + beta-D-Glucose 6-phosphate in the cytosol. ATP:D-glucose 6-phosphotransferase (EC 2.7.1.1, 2.7.1.2), no gene assigned.
- D-Glucose + H+ + Protein N-pros-phosphohistidine -> D-glucose-6-phosphate + Protein histidine in the cytosol. Protein-N(pai)-phosphohistidine:sugar N(pai)-phosphotransferase (EC 2.7.1.69), no gene assigned.

Subsystem: Glycolysis / Gluconeogenesis